Oryza sativa japonica Nipponbare: enzymatic reactions outside pathways, EC 3.6 (part 10 of 12)

Source: RiceCyc

Reactions (part 10 of 12):
- H2O + GTP <=> phosphate + GDP (EC 3.6.5.2; 3.6.1.47-RXN)
   enzyme: ras-related protein Rab-18, putative, expressed, encoded by LOC_Os10g31830.1 (LOC_OS10G31830.1), LOC_Os03g05280.1 (LOC_OS03G05280.1)
   enzyme: GTPase, encoded by LOC_Os10g41820.1 (LOC_OS10G41820.1), LOC_Os09g39960.1 (LOC_OS09G39960.1), LOC_Os08g31460.1 (LOC_OS08G31460.1), LOC_Os07g08400.1 (LOC_OS07G08400.1), LOC_Os01g48900.1 (LOC_OS01G48900.1), LOC_Os05g48240.1 (LOC_OS05G48240.1), LOC_Os05g49220.1 (LOC_OS05G49220.1), LOC_Os04g04060.1 (LOC_OS04G04060.1), LOC_Os04g31190.1 (LOC_OS04G31190.1), LOC_Os04g39440.1 (LOC_OS04G39440.1), LOC_Os03g05740.1 (LOC_OS03G05740.1), LOC_Os03g15420.1 (LOC_OS03G15420.1), LOC_Os03g50520.1 (LOC_OS03G50520.1), LOC_Os03g58240.1 (LOC_OS03G58240.1), LOC_Os02g02840.1 (LOC_OS02G02840.1), LOC_Os02g37420.1 (LOC_OS02G37420.1), LOC_Os02g58730.1 (LOC_OS02G58730.1), LOC_Os01g69130.1 (LOC_OS01G69130.1), LOC_Os01g12540.1 (LOC_OS01G12540.1), LOC_Os10g30520.1 (LOC_OS10G30520.1)
   enzyme: ras-related protein RGP1, putative, expressed, encoded by LOC_Os09g10940.1 (LOC_OS09G10940.1)
   enzyme: ras-related protein Rab11B, putative, expressed, encoded by LOC_Os09g15790.1 (LOC_OS09G15790.1), LOC_Os01g47730.1 (LOC_OS01G47730.1), LOC_Os05g48980.1 (LOC_OS05G48980.1)
   enzyme: ATP binding protein, putative, expressed, encoded by LOC_Os09g34010.1 (LOC_OS09G34010.1), LOC_Os01g54420.1 (LOC_OS01G54420.1)
   enzyme: ras-related protein Rab11A, putative, expressed, encoded by LOC_Os09g35860.1 (LOC_OS09G35860.1), LOC_Os03g60870.1 (LOC_OS03G60870.1), LOC_Os03g62600.1 (LOC_OS03G62600.1)
   enzyme: dihydroneopterin aldolase, encoded by LOC_Os09g38759.1 (LOC_OS09G38759.1)
   enzyme: dynamin-2B, putative, expressed, encoded by LOC_Os08g32920.1 (LOC_OS08G32920.1), LOC_Os02g50550.1 (LOC_OS02G50550.1)
   enzyme: signal recognition particle receptor alpha subunit, putative, expressed, encoded by LOC_Os08g37444.1 (LOC_OS08G37444.1)
   enzyme: signal recognition particle receptor beta subunit, putative, expressed, encoded by LOC_Os08g41250.1 (LOC_OS08G41250.1)
   enzyme: ras-related protein ARA-4, putative, expressed, encoded by LOC_Os08g41340.1 (LOC_OS08G41340.1), LOC_Os07g44040.1 (LOC_OS07G44040.1)
   enzyme: ras-related protein RIC1, putative, expressed, encoded by LOC_Os01g37800.1 (LOC_OS01G37800.1)
   enzyme: ras-related protein ARA-3, putative, expressed, encoded by LOC_Os07g09680.1 (LOC_OS07G09680.1), LOC_Os07g13530.1 (LOC_OS07G13530.1), LOC_Os05g38630.1 (LOC_OS05G38630.1), LOC_Os03g60530.1 (LOC_OS03G60530.1)
   enzyme: ras-related protein Rab-6A, putative, expressed, encoded by LOC_Os07g31370.1 (LOC_OS07G31370.1), LOC_Os03g09140.1 (LOC_OS03G09140.1)
   enzyme: septum-promoting GTP-binding protein 1, putative, expressed, encoded by LOC_Os07g33850.1 (LOC_OS07G33850.1)
   enzyme: translation initiation factor IF-2, putative, expressed, encoded by LOC_Os01g40150.1 (LOC_OS01G40150.1)
   enzyme: translation initiation factor, putative, encoded by LOC_Os01g40170.1 (LOC_OS01G40170.1)
   enzyme: tubulin alpha-1 chain, putative, expressed, encoded by LOC_Os07g38730.1 (LOC_OS07G38730.1)
   enzyme: GTP-binding nuclear protein Ran-2, putative, expressed, encoded by LOC_Os01g42530.1 (LOC_OS01G42530.1)
   enzyme: GTP-binding protein lepA, putative, expressed, encoded by LOC_Os06g05250.1 (LOC_OS06G05250.1)
   enzyme: rac-like GTP-binding protein 4, putative, expressed, encoded by LOC_Os06g12790.1 (LOC_OS06G12790.1)
   enzyme: dynamin-2A, putative, expressed, encoded by LOC_Os06g13820.1 (LOC_OS06G13820.1)
   enzyme: ras-related protein RIC2, putative, expressed, encoded by LOC_Os06g35814.1 (LOC_OS06G35814.1), LOC_Os06g50060.1 (LOC_OS06G50060.1), LOC_Os05g44070.1 (LOC_OS05G44070.1), LOC_Os01g54590.1 (LOC_OS01G54590.1)
   enzyme: U5 small nuclear ribonucleoprotein component, putative, expressed, encoded by LOC_Os06g40600.1 (LOC_OS06G40600.1)
   enzyme: tubulin beta-3 chain, putative, expressed, encoded by LOC_Os06g46000.1 (LOC_OS06G46000.1)
   enzyme: ras-related protein RHN1, putative, expressed, encoded by LOC_Os06g47260.1 (LOC_OS06G47260.1), LOC_Os03g46390.1 (LOC_OS03G46390.1), LOC_Os12g43550.1 (LOC_OS12G43550.1)
   enzyme: EH-domain-containing protein 1, putative, expressed, encoded by LOC_Os06g47330.1 (LOC_OS06G47330.1), LOC_Os04g57350.1 (LOC_OS04G57350.1), LOC_Os02g06340.1 (LOC_OS02G06340.1)
   enzyme: NB-ARC domain containing protein, expressed, encoded by LOC_Os06g48990.1 (LOC_OS06G48990.1)
   enzyme: ras-related protein Rab11C, putative, expressed, encoded by LOC_Os05g01480.1 (LOC_OS05G01480.1), LOC_Os01g62950.1 (LOC_OS01G62950.1)
   enzyme: GTP-binding protein YPTM1, putative, expressed, encoded by LOC_Os05g01490.1 (LOC_OS05G01490.1)
   enzyme: tubulin gamma-2 chain, putative, expressed, encoded by LOC_Os05g06450.1 (LOC_OS05G06450.1)
   enzyme: ras-related protein RGP2, putative, expressed, encoded by LOC_Os05g20050.1 (LOC_OS05G20050.1)
   enzyme: gibberellic acid mediated signaling, G-alpha-dependent, encoded by LOC_Os05g26890.1 (LOC_OS05G26890.1)
   enzyme: ras-related protein Rab-21, putative, expressed, encoded by LOC_Os05g27530.1 (LOC_OS05G27530.1)
   enzyme: thiamin-phosphate diphosphorylase, encoded by LOC_Os05g32390.1 (LOC_OS05G32390.1)
   enzyme: tubulin beta-6 chain, putative, expressed, encoded by LOC_Os05g34170.1 (LOC_OS05G34170.1)
   enzyme: cell division protein ftsZ, putative, expressed, encoded by LOC_Os05g37160.1 (LOC_OS05G37160.1), LOC_Os03g44420.1 (LOC_OS03G44420.1)
   enzyme: rac-like GTP-binding protein 2, putative, expressed, encoded by LOC_Os05g43820.1 (LOC_OS05G43820.1), LOC_Os01g12900.1 (LOC_OS01G12900.1)
   enzyme: ras-related protein Rab7, putative, expressed, encoded by LOC_Os05g44050.1 (LOC_OS05G44050.1), LOC_Os05g46000.1 (LOC_OS05G46000.1), LOC_Os01g51700.1 (LOC_OS01G51700.1), LOC_Os01g12730.1 (LOC_OS01G12730.1)
   enzyme: interferon-induced guanylate-binding protein 2, putative, expressed, encoded by LOC_Os05g48860.1 (LOC_OS05G48860.1)
   enzyme: GTP-binding nuclear protein Ran-A1, putative, expressed, encoded by LOC_Os05g49890.1 (LOC_OS05G49890.1)
   enzyme: alcohol dehydrogenase, zinc-dependent, encoded by LOC_Os05g49970.1 (LOC_OS05G49970.1)
   enzyme: eukaryotic translation initiation factor 5B, putative, expressed, encoded by LOC_Os05g51500.1 (LOC_OS05G51500.1), LOC_Os12g31880.1 (LOC_OS12G31880.1)
   enzyme: elongation factor 2, putative, expressed, encoded by LOC_Os04g02820.1 (LOC_OS04G02820.1), LOC_Os01g52470.1 (LOC_OS01G52470.1), LOC_Os01g53900.1 (LOC_OS01G53900.1), LOC_Os02g32030.1 (LOC_OS02G32030.1)
   enzyme: eukaryotic peptide chain release factor GTP-binding subunit, putative, expressed, encoded by LOC_Os04g20220.1 (LOC_OS04G20220.1), LOC_Os02g25870.1 (LOC_OS02G25870.1)
   enzyme: EMB1688, putative, expressed, encoded by LOC_Os04g31270.1 (LOC_OS04G31270.1)
   enzyme: elongation factor G, chloroplast precursor, putative, expressed, encoded by LOC_Os04g45490.1 (LOC_OS04G45490.1)
   enzyme: UDP-galactopyranose mutase, encoded by LOC_Os04g48400.1 (LOC_OS04G48400.1)
   enzyme: HBS1-like protein, putative, expressed, encoded by LOC_Os04g50870.1 (LOC_OS04G50870.1), LOC_Os04g58140.1 (LOC_OS04G58140.1), LOC_Os01g02720.1 (LOC_OS01G02720.1)
   enzyme: GTP-binding protein typA/bipA, putative, expressed, encoded by LOC_Os01g54910.1 (LOC_OS01G54910.1)
   enzyme: cell division protein ftsZ homolog, chloroplast precursor, putative, expressed, encoded by LOC_Os04g56970.1 (LOC_OS04G56970.1)
   enzyme: tubulin beta-2 chain, putative, expressed, encoded by LOC_Os03g01530.1 (LOC_OS03G01530.1)
   enzyme: elongation factor 1-alpha, putative, expressed, encoded by LOC_Os03g08010.1 (LOC_OS03G08010.1), LOC_Os03g08020.1 (LOC_OS03G08020.1), LOC_Os03g08050.1 (LOC_OS03G08050.1), LOC_Os03g08060.1 (LOC_OS03G08060.1)
   enzyme: tubulin alpha-2 chain, putative, expressed, encoded by LOC_Os03g11970.1 (LOC_OS03G11970.1)
   enzyme: elongation factor G, mitochondrial precursor, putative, expressed, encoded by LOC_Os03g36780.1 (LOC_OS03G36780.1)
   enzyme: tubulin beta-4 chain, putative, expressed, encoded by LOC_Os01g59150.1 (LOC_OS01G59150.1)
   enzyme: GTP binding protein, putative, expressed, encoded by LOC_Os03g44780.1 (LOC_OS03G44780.1), LOC_Os03g51790.1 (LOC_OS03G51790.1), LOC_Os02g33850.1 (LOC_OS02G33850.1)
   enzyme: tubulin beta-8 chain, putative, expressed, encoded by LOC_Os03g45920.1 (LOC_OS03G45920.1)
   enzyme: tubulin alpha-3 chain, putative, expressed, encoded by LOC_Os03g51600.1 (LOC_OS03G51600.1), LOC_Os11g14220.1 (LOC_OS11G14220.1)
   enzyme: tubulin beta-7 chain, putative, expressed, encoded by LOC_Os03g56810.1 (LOC_OS03G56810.1)
   enzyme: small GTP-binding protein domain, putative, expressed, encoded by LOC_Os03g58540.1 (LOC_OS03G58540.1)
   enzyme: elongation factor Tu, mitochondrial precursor, putative, expressed, encoded by LOC_Os03g63410.1 (LOC_OS03G63410.1)
   enzyme: GTP-binding protein LepA containing protein, expressed, encoded by LOC_Os02g06300.1 (LOC_OS02G06300.1)
   enzyme: tubulin beta-5 chain, putative, expressed, encoded by LOC_Os02g07060.1 (LOC_OS02G07060.1)
   enzyme: GTP-binding protein TypA/BipA, putative, expressed, encoded by LOC_Os02g18450.1 (LOC_OS02G18450.1)
   enzyme: guanylate-binding protein, N-terminal domain containing protein, expressed, encoded by LOC_Os02g20410.1 (LOC_OS02G20410.1)
   enzyme: rac-like GTP-binding protein 7, putative, expressed, encoded by LOC_Os02g20850.1 (LOC_OS02G20850.1)
   enzyme: elongation factor Tu, chloroplast precursor, putative, expressed, encoded by LOC_Os02g38210.1 (LOC_OS02G38210.1)
   enzyme: GTP-binding protein YPTM2, putative, expressed, encoded by LOC_Os02g43690.1 (LOC_OS02G43690.1), LOC_Os01g08450.1 (LOC_OS01G08450.1)
   enzyme: ADP-ribosylation factor-like protein 8A, putative, expressed, encoded by LOC_Os02g49980.1 (LOC_OS02G49980.1)
   enzyme: rac-like GTP-binding protein 3, putative, expressed, encoded by LOC_Os02g50860.1 (LOC_OS02G50860.1)
   enzyme: ubiquitin-protein ligase, putative, expressed, encoded by LOC_Os02g52130.1 (LOC_OS02G52130.1)
   enzyme: viral A-type inclusion protein repeat containing protein, expressed, encoded by LOC_Os12g07160.1 (LOC_OS12G07160.1)
   enzyme: eukaryotic translation initiation factor 2 gamma subunit, putative, expressed, encoded by LOC_Os12g07740.1 (LOC_OS12G07740.1), LOC_Os12g41400.1 (LOC_OS12G41400.1)
   enzyme: ARC5, putative, expressed, encoded by LOC_Os12g07880.1 (LOC_OS12G07880.1)
   enzyme: tubulin beta-1 chain, putative, expressed, encoded by LOC_Os01g18050.1 (LOC_OS01G18050.1)
   enzyme: ADP-ribosylation factor-like protein 5A, putative, expressed, encoded by LOC_Os11g37640.1 (LOC_OS11G37640.1)
   enzyme: RAB, member of RAS oncogene family-like 3, putative, expressed, encoded by LOC_Os10g04580.1 (LOC_OS10G04580.1)
   enzyme: ras-related protein Rab-2-B, putative, encoded by LOC_Os10g14150.1 (LOC_OS10G14150.1)
   enzyme: disease resistance protein RPM1, putative, expressed, encoded by LOC_Os10g21400.1 (LOC_OS10G21400.1)
   enzyme: ras-related protein Rab11D, putative, expressed, encoded by LOC_Os10g23100.1 (LOC_OS10G23100.1)
- H2O + ATP <=> phosphate + ADP (EC 3.6.3.1; 3.6.3.1-RXN)
   enzyme: phospholipid-transporting ATPase 8, putative, expressed, encoded by LOC_Os08g29150.1 (LOC_OS08G29150.1)
   enzyme: ATPase, coupled to transmembrane movement of ions, phosphorylative mechanism, encoded by LOC_Os06g29380.1 (LOC_OS06G29380.1), LOC_Os06g36990.1 (LOC_OS06G36990.1), LOC_Os05g01030.1 (LOC_OS05G01030.1), LOC_Os04g28460.1 (LOC_OS04G28460.1), LOC_Os03g20949.1 (LOC_OS03G20949.1), LOC_Os03g20970.1 (LOC_OS03G20970.1), LOC_Os01g17010.1 (LOC_OS01G17010.1), LOC_Os11g25980.1 (LOC_OS11G25980.1)
   enzyme: phospholipid-translocating P-type ATPase, flippase family protein, expressed, encoded by LOC_Os03g21680.1 (LOC_OS03G21680.1)
- NADH + H2O <=> NMNH + AMP (EC 3.6.1.9; RXN0-4401)
   enzyme: sulfuric ester hydrolase, encoded by LOC_Os01g10020.1 (LOC_OS01G10020.1)
- H2O + a dinucleotide <=> 2 mononucleotide (EC 3.6.1.9; NUCLEOTIDE-PYROPHOSPHATASE-RXN)
   enzyme: sulfuric ester hydrolase, encoded by LOC_Os01g10020.1 (LOC_OS01G10020.1)
